L-tryptophan biosynthesis in Alteromonas marina

Class: Amino-acid biosynthesis. Proteins placed by automatic annotation (unreviewed entries).

Sub-pathway: L-tryptophan from chorismate
Step 2 of 5: anthranilate phosphoribosyltransferase (EC 2.4.2.18). Genes: trpD (RJ41_00805, A0A0B3ZHL3)
  N-(5-phospho-beta-D-ribosyl)anthranilate + diphosphate = 5-phospho-alpha-D-ribose 1-diphosphate + anthranilate [RHEA:11768]
Step 4 of 5: indole-3-glycerol-phosphate synthase (EC 4.1.1.48); phosphoribosylanthranilate isomerase (EC 5.3.1.24). Genes: trpF (RJ41_00810, A0A0B3Y6X9)
  1-(2-carboxyphenylamino)-1-deoxy-D-ribulose 5-phosphate + H(+) = (1S,2R)-1-C-(indol-3-yl)glycerol 3-phosphate + CO2 + H2O [RHEA:23476]
  N-(5-phospho-beta-D-ribosyl)anthranilate = 1-(2-carboxyphenylamino)-1-deoxy-D-ribulose 5-phosphate [RHEA:21540]
Step 5 of 5: tryptophan synthase (EC 4.2.1.20). Genes: trpA (RJ41_00820, A0A0B3YKQ9), trpB (RJ41_00815, A0A0B3YT52)
  (1S,2R)-1-C-(indol-3-yl)glycerol 3-phosphate + L-serine = D-glyceraldehyde 3-phosphate + L-tryptophan + H2O [RHEA:10532]
